Organism: Zea mays

Receptors in cell-cell communication lists:
A0A1D6E610: listed by PlantPhoneDB; from orthologs
A0A1D6E615: listed by PlantPhoneDB; from orthologs
A0A1D6L824: listed by PlantPhoneDB; from orthologs
A0A317YDP4: listed by PlantPhoneDB; from orthologs
A0A317YGZ7: listed by PlantPhoneDB; from orthologs
A0A3L6EN50: listed by PlantPhoneDB; from orthologs
A0A3L6F8V5: listed by PlantPhoneDB; from orthologs
A0A3L6FYS1: listed by PlantPhoneDB; from orthologs
A0A3L6FZ42: listed by PlantPhoneDB; from orthologs
A0A3L6G2Z7: listed by PlantPhoneDB; from orthologs
B4F8T7: listed by PlantPhoneDB; from orthologs
B6SYA6: listed by PlantPhoneDB; from orthologs
C0P4E2: listed by PlantPhoneDB; from orthologs
C0PH58: listed by PlantPhoneDB; from orthologs
C4J0D3: listed by PlantPhoneDB; from orthologs
LOC100191439: listed by PlantPhoneDB; from orthologs
LOC100281741: listed by PlantPhoneDB; from orthologs
LOC103633057: listed by PlantPhoneDB; from orthologs
LOC103646216: listed by PlantPhoneDB; from orthologs
WAK17 (Wall-associated receptor kinase 17): listed by PlantPhoneDB; from orthologs

Ligand: B6TS69